MapMan bin: Amino acid metabolism > amino acid racemization > PLP-dependent serine racemase
Species: Medicago truncatula
Database: MapMan bin assignment (PLAZA 5.0)
Identifier: 4.3.1
Parent bin: Amino acid metabolism > amino acid racemization

Genes assigned to this bin (3):
- Medtr1g056740
- Medtr7g103510
- Medtr8g098460
